Purine nucleoside salvage in Streptomyces pluripotens

Class: Purine metabolism. Proteins placed by automatic annotation (unreviewed entries).

Member: purine-nucleoside phosphorylase (EC 2.4.2.1). Genes: LK07_20430 (A0A221P145)
  a purine D-ribonucleoside + phosphate = a purine nucleobase + alpha-D-ribose 1-phosphate [RHEA:19805]
Member: purine-nucleoside phosphorylase (EC 2.4.2.1). Genes: LK07_21900 (A0A221P370)
  a purine 2'-deoxy-D-ribonucleoside + phosphate = a purine nucleobase + 2-deoxy-alpha-D-ribose 1-phosphate [RHEA:36431]
